A KEGG organism pathway
Organism: Rosistilla carotiformis (Prokaryotes > Bacteria > Planctomycetota > Rosistilla)
Derived from the reference map by orthology, which does not show that the pathway is active here.
Only part of this genome's gene assignments is listed here.

## Reactions
- Propenoyl-CoA <=> 3-Hydroxypropionyl-CoA. 3-Hydroxypropionyl-CoA <=> Propenoyl-CoA + H2O (R03045, EC 4.2.1.17). Catalysed by 3-hydroxyacyl-CoA dehydrogenase / enoyl-CoA hydratase / 3-hydroxybutyryl-CoA epimerase: fadJ (Poly24_39130).
- (R)-Methylmalonyl-CoA <=> Succinyl-CoA (R00833, EC 5.4.99.2). Catalysed by methylmalonyl-CoA mutase, N-terminal domain: scpA_3 (Poly24_37110); methylmalonyl-CoA mutase, C-terminal domain: scpA_2 (Poly24_37100).
- Oxaloacetate + Propanoyl-CoA <=> 2-Methylcitrate. 2-Methylcitrate + CoA <=> Propanoyl-CoA + Oxaloacetate + H2O (R00931, EC 2.3.3.5). Catalysed by 2-methylcitrate synthase: prpC (Poly24_37130).
- 2-Methylcitrate => (Z)-But-2-ene-1,2,3-tricarboxylate. 2-Methylcitrate <=> (Z)-But-2-ene-1,2,3-tricarboxylate + H2O (R04424, EC 4.2.1.79). Catalysed by 2-methylcitrate dehydratase: prpD (Poly24_37090).
- (Z)-But-2-ene-1,2,3-tricarboxylate <=> (2S,3R)-3-Hydroxybutane-1,2,3-tricarboxylate. (2S,3R)-3-Hydroxybutane-1,2,3-tricarboxylate <=> (Z)-But-2-ene-1,2,3-tricarboxylate + H2O (R04425, EC 4.2.1.99). Catalysed by aconitate hydratase A / 2-methylisocitrate dehydratase: acn (Poly24_20280).
- (2S,3R)-3-Hydroxybutane-1,2,3-tricarboxylate <=> Succinate. (2S,3R)-3-Hydroxybutane-1,2,3-tricarboxylate <=> Pyruvate + Succinate (R00409, EC 4.1.3.30). Catalysed by methylisocitrate lyase: prpB (Poly24_37120).
- Propanoyl-CoA <=> Propionyladenylate. Propionyladenylate + CoA <=> AMP + Propanoyl-CoA (R00926, EC 6.2.1.1). Catalysed by acetyl-CoA synthetase: acsA (Poly24_20250), acs (Poly24_50430).
- Propionyladenylate <=> Propanoate. ATP + Propanoate <=> Diphosphate + Propionyladenylate (R01354, EC 6.2.1.1). Catalysed by acetyl-CoA synthetase: acsA, acs.
- Propanoyl phosphate <=> Propanoyl-CoA. Propanoyl-CoA + Orthophosphate <=> Propanoyl phosphate + CoA (R00921, EC 2.3.1.8). Catalysed by putative phosphotransacetylase: pduL (Poly24_37490).
- Thiamin diphosphate + 2-Oxobutanoate => 2-(alpha-Hydroxypropyl)thiamine diphosphate. 2-Oxobutanoate + Thiamin diphosphate <=> 2-(alpha-Hydroxypropyl)thiamine diphosphate + CO2 (R10996, EC 1.2.4.4). Catalysed by 2-oxoisovalerate dehydrogenase E1 component: bkdA2 (Poly24_12180).
- 2-(alpha-Hydroxypropyl)thiamine diphosphate + Enzyme N6-(lipoyl)lysine <=> Enzyme N6-(S-propyldihydrolipoyl)lysine + Thiamin diphosphate (R10997, EC 1.2.4.4). Catalysed by 2-oxoisovalerate dehydrogenase E1 component: bkdA2.
- Enzyme N6-(dihydrolipoyl)lysine => Enzyme N6-(lipoyl)lysine. Enzyme N6-(dihydrolipoyl)lysine + NAD+ <=> Enzyme N6-(lipoyl)lysine + NADH + H+ (R07618, EC 1.8.1.4). Catalysed by dihydrolipoyl dehydrogenase: lpdA (Poly24_02450), lpd (Poly24_10610).
- Propanoate <=> Propanoyl phosphate. ATP + Propanoate <=> ADP + Propanoyl phosphate (R01353, EC 2.7.2.1). Catalysed by acetate kinase: ackA (Poly24_37530).
- Propenoyl-CoA => Propanoyl-CoA. Propanoyl-CoA + NADP+ <=> Propenoyl-CoA + NADPH + H+ (R00919, EC 1.3.1.-). Catalysed by acrylyl-CoA reductase (NADPH): acuI_1 (Poly24_29360), acuI_2 (Poly24_47230).
- Acetyl-CoA => Malonyl-CoA. ATP + Acetyl-CoA + HCO3- <=> ADP + Orthophosphate + Malonyl-CoA (R00742, EC 6.4.1.2). Catalysed by acetyl-CoA carboxylase, biotin carboxylase subunit: accC (Poly24_35400); acetyl-CoA carboxylase carboxyl transferase subunit alpha: accA (Poly24_04260); acetyl-CoA carboxylase carboxyl transferase subunit beta: accD (Poly24_51940); acetyl-CoA carboxylase biotin carboxyl carrier protein: accB (Poly24_35410).
- Succinate <=> Succinyl-CoA. ATP + Succinate + CoA <=> ADP + Orthophosphate + Succinyl-CoA (R00405, EC 6.2.1.5). Catalysed by succinyl-CoA synthetase alpha subunit: sucD_1 (Poly24_21030); succinyl-CoA synthetase beta subunit: sucC (Poly24_21040).
- 2-Hydroxybutanoic acid <=> 2-Oxobutanoate. 2-Hydroxybutanoic acid + NAD+ <=> 2-Oxobutanoate + NADH + H+ (R01000, EC 1.1.1.27). Catalysed by L-lactate dehydrogenase: ldh (Poly24_37600).

The pathway described above: Propanoate metabolism - Rosistilla carotiformis
KEGG pathway rcf00640
Class: Metabolism > Carbohydrate metabolism

## Modules complete in this genome
- Methylcitrate cycle (M00982)
